Organism: Durio zibethinus
Source: MapMan bin assignment (PLAZA 5.0)

Component NQO6/PSST (3):
Duzib168G0013, Duzib150G0652, Duzib187G1343

Component NQO9/TYKY (2):
Duzib132G1254, Duzib052G0763

MapMan bin: Cellular respiration > oxidative phosphorylation > NADH dehydrogenase complex > module Q (electron output)
Identifier: 2.4.1.2
Parent bin: Cellular respiration > oxidative phosphorylation > NADH dehydrogenase complex
Child terms with annotated genes: Cellular respiration > oxidative phosphorylation > NADH dehydrogenase complex > module Q (electron output) > component NQO6/PSST (3); Cellular respiration > oxidative phosphorylation > NADH dehydrogenase complex > module Q (electron output) > component NQO9/TYKY (2)
